G._dulcis_SBML_model (Drrachelmoore/Gloeocapsopsis_dulcis-GEM): Transport, Inner Membrane
Organism: Gloeocapsopsis dulcis
11 reactions.
The model file names no subsystems; reactions are grouped by the subsystem or pathway that their identifiers have in BiGG, VMH, KEGG or MetaCyc, so a group may be only a fragment of its pathway.

- H2O [cytosol] + ATP [cytosol] + Maltohexaose [extracellular space] → ADP [cytosol] + Phosphate [cytosol] + H+ [cytosol] + Maltohexaose [cytosol]. maltohexaose transport via ABC system (periplasm), no gene assigned.
- H+ [extracellular space] + XAN [extracellular space] ⇌ H+ [cytosol] + XAN [cytosol]. Xanthine ion-coupled transport (EC 2.A.40.-.-), no gene assigned.
- L-Isoleucine [extracellular space] + H+ [extracellular space] ⇌ H+ [cytosol] + L-Isoleucine [cytosol]. Branched chain amino acid:H+ symporter (Isoleucine), no gene assigned.
- H2O [cytosol] + ATP [cytosol] + Cys-Gly [extracellular space] → ADP [cytosol] + Phosphate [cytosol] + H+ [cytosol] + Cys-Gly [cytosol]. oligopeptide-transporting ATPase (EC 3.6.3.23), no gene assigned.
- H+ [extracellular space] + L-Aspartate [extracellular space] ⇌ L-Aspartate [cytosol] + H+ [cytosol]. Aspartate-H+ symport, no gene assigned.
- H+ [extracellular space] + Cytosine [extracellular space] ⇌ H+ [cytosol] + Cytosine [cytosol]. cytosine transport in via proton symport, no gene assigned.
- H2O [cytosol] + ATP [cytosol] + Ala-Ala [extracellular space] → ADP [cytosol] + Phosphate [cytosol] + H+ [cytosol] + Ala-Ala [cytosol]. D-alanyl-D-alanine (DalaDala) transport via ABC system (periplasm) (EC 3.6.3.23), no gene assigned.
- H+ [extracellular space] + L-Alanine [extracellular space] ⇌ L-Alanine [cytosol] + H+ [cytosol]. L-alanine transport in via proton symport, no gene assigned.
- L-Glutamate [extracellular space] + Na+ [extracellular space] ⇌ L-Glutamate [cytosol] + Na+ [cytosol]. Na+/glutamate symport, no gene assigned.
- H+ [extracellular space] + L-Leucine [extracellular space] ⇌ L-Leucine [cytosol] + H+ [cytosol]. Branched chain amino acid:H+ symporter (Leucine), no gene assigned.
- H2O [cytosol] + ATP [cytosol] + L-Glutamine [extracellular space] → ADP [cytosol] + Phosphate [cytosol] + L-Glutamine [cytosol] + H+ [cytosol]. ATP phosphohydrolase (polar-amino-acid-importing) (EC 3.6.3.21, 7.4.2.1), no gene assigned.